MapMan bin: Protein homeostasis > proteolysis > serine-type peptidase activities > mitochondrion Clp-type protease complex > chaperone component ClpX
Species: Populus trichocarpa
Database: MapMan bin assignment (PLAZA 5.0)
Identifier: 19.4.2.8.2
Parent bin: Protein homeostasis > proteolysis > serine-type peptidase activities > mitochondrion Clp-type protease complex

Genes assigned to this bin (4):
LOC18098372, LOC18104285, LOC7464270, LOC7475186
